Organism: Flavobacterium restrictum. Proteins placed by automatic annotation (unreviewed entries).

Member: phosphatidylglycerol--prolipoprotein diacylglyceryl transferase (EC 2.5.1.145). Genes: lgt (FNW21_13985, A0A553DU08), lgt (FNW21_04780, A0A553E8L9)
  L-cysteinyl-[prolipoprotein] + a 1,2-diacyl-sn-glycero-3-phospho-(1'-sn-glycerol) = an S-1,2-diacyl-sn-glyceryl-L-cysteinyl-[prolipoprotein] + sn-glycerol 1-phosphate + H(+) [RHEA:56712]

Pathway: lipoprotein biosynthesis (diacylglyceryl transfer) (protein modification) in Flavobacterium restrictum.
